Organism: Trypanosoma rangeli. Proteins placed by automatic annotation (unreviewed entries).

Sub-pathway: phosphatidylglycerol from CDP-diacylglycerol
Step 1 of 2: CDP-diacylglycerol--glycerol-3-phosphate 1-phosphatidyltransferase (EC 2.7.8.5). Genes: TraAM80_02610 (A0A3R7KSA0)
  a CDP-1,2-diacyl-sn-glycerol + sn-glycerol 3-phosphate = a 1,2-diacyl-sn-glycero-3-phospho-(1'-sn-glycero-3'-phosphate) + CMP + H(+) [RHEA:12593]

Pathway: phosphatidylglycerol biosynthesis (phospholipid metabolism) in Trypanosoma rangeli.
